Heme O biosynthesis in Flavobacterium branchiophilum FL-15

Class: Porphyrin-containing compound metabolism. Proteins placed by automatic annotation (unreviewed entries).

Sub-pathway: heme O from protoheme
Step 1 of 1: heme o synthase (EC 2.5.1.141). Genes: cyoE (FBFL15_2239, G2Z2T0)
  heme b + (2E,6E)-farnesyl diphosphate + H2O = Fe(II)-heme o + diphosphate [RHEA:28070]
